Pantothenate/CoA biosynthesis in Limnobaculum parvum HYN0051

Genome GCF_003096015.2 (Gammaproteobacteria); 5 of 13 orthologous groups present.

- PanE, Ketopantoate reductase (COG1893; EC 1.1.1.169): HYN51_RS02220 (WP_108901348.1, 309 aa)
- CoaA, Pantothenate kinase (COG1072; EC 2.7.1.33): HYN51_RS00885 (WP_108901126.1, 317 aa), HYN51_RS02380 (WP_108901376.1, 241 aa)
- CoaBC, Phosphopantothenoylcysteine synthetase (COG0452; EC 4.1.1.36;EC 6.3.2.5): HYN51_RS14975 (WP_108900752.1, 402 aa)
- CoaD, Phosphopantetheine adenylyltransferase (COG0669; EC 2.7.7.3): HYN51_RS14950 (WP_108900749.1, 165 aa)
- CoaE, Dephospho-CoA kinase (COG0237; EC 2.7.1.24): HYN51_RS11480 (WP_108900149.1, 207 aa)
Not found in this genome: PanB (COG0413), PanD (COG0853), GadA (COG0076), PanC (COG0414), aPPS (COG1701), PanK (COG5146), PoK (COG1829), CAB4 (COG1019)
